# mRNA surveillance pathway - Balaenoptera acutorostrata scammoni (minke whale)
KEGG pathway bacu03015
Organism: Balaenoptera acutorostrata scammoni (minke whale) (Eukaryotes > Animals > Mammals > Artiodactyla)
The steps and any description are KEGG's general ones. This genome's genes are matched to them by orthology.
Class: Genetic Information Processing > Translation

[Interactions and regulation (reference wiring, genes placed by orthology)]
  NCBP1 binds NCBP2 and UPF1.
  NUDT21 binds CPSF6/CPSF7.
  CLP1 binds PCF11.
  The complex of FIP1L1 + CPSF3 + CPSF2 + CPSF1 + CPSF4/CPSF4L binds the complex of WDR33 + WDR82/LOC103002000 + PPP1CB group (PPP1CB, PPP1CA, PPP1CC, 103008250 [PPP1C]) + SSU72/103013790 [SSU72]/103014062 [SSU72].
  NXF3/NXF1/103009735 [NXF] binds NXT1/NXT2/103001168 [NXT1_2].
  SYMPK binds the complex of CSTF1 + CSTF2/CSTF2T + CSTF3.
  DAZAP1/MSI2/MSI1 binds PABPC1 group (PABPC1, PABPC1L2B, PABPC1L, PABPC4, 103004451 [PABPC]).
  ETF1 binds the complex of UPF1 + UPF2 + UPF3A/UPF3B.
  The complex of UPF1 + UPF2 + UPF3A/UPF3B binds GSPT2/GSPT1.
  GSPT2/GSPT1 binds PABPC1 group.
  SMG1 binds PPP2CB group (PPP2CB, PPP2CA, PPP2R1A, PPP2R1B, PPP2R2C, PPP2R2B, PPP2R2D, PPP2R2A, PPP2R3A, PPP2R3C, PPP2R3B, PPP2R5D, PPP2R5C, PPP2R5E, PPP2R5A, PPP2R5B, 103019215 [PPP2C], LOC130708415) and SMG7.
  SMG1 activates UPF1 by phosphorylation and binding.
  SMG7 binds SMG5 and UPF1.
  SMG5 binds UPF1.
  PPP2CB group binds SMG5 and SMG6.
  SMG6 binds UPF1.
  HBS1L binds PELO.

[Genes]
  RNMT (103006867): RNA guanine-7 methyltransferase [K00565; EC 2.1.1.56]
  ETF1 (103016299): eukaryotic translation termination factor 1 [K03265]
  GSPT2 (103017591): eukaryotic peptide chain release factor GTP-binding subunit ERF3B-like [K03267]
  GSPT1 (103018339): G1 to S phase transition 1 [K03267]
  PPP2R1A (103017366): serine/threonine-protein phosphatase 2A 65 kDa regulatory subunit A alpha isoform-like [K03456]
  PPP2R1B (103019457): protein phosphatase 2 scaffold subunit Abeta [K03456]
  PPP2R2C (103001451): protein phosphatase 2 regulatory subunit Bgamma [K04354]
  PPP2R2B (103003377): protein phosphatase 2 regulatory subunit Bbeta [K04354]
  PPP2R2D (103015446): protein phosphatase 2 regulatory subunit Bdelta [K04354]
  PPP2R2A (103020854): protein phosphatase 2 regulatory subunit Balpha [K04354]
  PPP2CB (103000342): protein phosphatase 2 catalytic subunit beta [K04382; EC 3.1.3.16]
  PPP2CA (103018989): protein phosphatase 2 catalytic subunit alpha [K04382; EC 3.1.3.16]
  103019215: serine/threonine-protein phosphatase 2A catalytic subunit alpha isoform-like [K04382; EC 3.1.3.16]
  LOC130708415 (130708415): serine/threonine-protein phosphatase 2A catalytic subunit [K04382; EC 3.1.3.16]
  SYMPK (103017674): symplekin [K06100]
  PPP1CB (103000500): protein phosphatase 1 catalytic subunit beta [K06269; EC 3.1.3.16]
  103008250: serine/threonine-protein phosphatase PP1-gamma catalytic subunit B-like [K06269; EC 3.1.3.16]
  PPP1CA (103008309): protein phosphatase 1 catalytic subunit alpha [K06269; EC 3.1.3.16]
  PPP1CC (103017316): protein phosphatase 1 catalytic subunit gamma [K06269; EC 3.1.3.16]
  PELO (103014637): pelota homolog (Drosophila) [K06965]
  SMG1 (103007210): SMG1, nonsense mediated mRNA decay associated PI3K related kinase [K08873; EC 2.7.11.1]
  SMG6 (103002373): SMG6, nonsense mediated mRNA decay factor [K11124; EC 3.1.-.-]
  SMG5 (103005688): SMG5, nonsense mediated mRNA decay factor [K11125]
  PPP2R3A (102998572): protein phosphatase 2 regulatory subunit B''alpha [K11583]
  PPP2R3C (103001016): protein phosphatase 2 regulatory subunit B''gamma [K11583]
  PPP2R3B (103010358): uncharacterized LOC103010358 [K11583]
  PPP2R5D (102998528): protein phosphatase 2 regulatory subunit B'delta [K11584]
  PPP2R5C (103006105): protein phosphatase 2 regulatory subunit B'gamma [K11584]
  PPP2R5E (103010924): protein phosphatase 2 regulatory subunit B'epsilon [K11584]
  PPP2R5A (103018422): protein phosphatase 2 regulatory subunit B'alpha [K11584]
  PPP2R5B (103018733): protein phosphatase 2 regulatory subunit B'beta [K11584]
  DDX39B (103007450): DExD-box helicase 39B [K12812; EC 5.6.2.7]
  ACIN1 (103008173): apoptotic chromatin condensation inducer 1 [K12875]
  RBM8A (103006115): RNA binding motif protein 8A [K12876]
  MAGOHB (103006475): mago homolog B, exon junction complex core component [K12877]
  MAGOH (103006501): mago homolog, exon junction complex core component [K12877]
  ALYREF (103018146): Aly/REF export factor [K12881]
  NCBP1 (103017634): nuclear cap binding protein subunit 1 [K12882]
  NCBP2 (103006061): nuclear cap binding protein subunit 2 [K12883]
  EIF4A3 (103020432): eukaryotic translation initiation factor 4A3 [K13025; EC 5.6.2.7]
  FUS (103003978): FUS RNA binding protein [K13098]
  103015565: RNA-binding protein FUS-like [K13098]
  PNN (103015762): pinin, desmosome associated protein [K13114]
  103004451: polyadenylate-binding protein 5-like [K13126]
  PABPC1 (103004769): poly(A) binding protein cytoplasmic 1 [K13126]
  PABPC1L2B (103006717): polyadenylate-binding protein 1-like 2-like [K13126]
  PABPC1L (103007041): poly(A) binding protein cytoplasmic 1 like [K13126]
  PABPC4 (103011752): poly(A) binding protein cytoplasmic 4 [K13126]
  SRRM1 (103011534): serine/arginine repetitive matrix protein 1-like [K13171]
  RNGTT (103013048): RNA guanylyltransferase and 5'-phosphatase [K13917; EC 2.7.7.50, 3.6.1.74]
  NXF3 (102997145): nuclear RNA export factor 3 [K14284]
  103009735: nuclear RNA export factor 2-like [K14284]
  NXF1 (103020946): nuclear RNA export factor 1 [K14284]
  NXT1 (102998580): nuclear transport factor 2 like export factor 1 [K14285]
  103001168: NTF2-related export protein 2-like [K14285]
  NXT2 (103009015): nuclear transport factor 2 like export factor 2 [K14285]
  PYM1 (103011347): PYM homolog 1, exon junction complex associated factor [K14294]
  CASC3 (102999086): cancer susceptibility candidate 3 [K14323]
  SAP18 (103006219): Sin3A associated protein 18 [K14324]
  RNPS1 (103014283): RNA binding protein with serine rich domain 1 [K14325]
  103016756: RNA-binding protein with serine-rich domain 1-like [K14325]
  UPF1 (103003571): UPF1, RNA helicase and ATPase [K14326; EC 5.6.2.5, 5.6.2.3]
  UPF2 (103016542): UPF2 regulator of nonsense transcripts homolog (yeast) [K14327]
  UPF3A (102998145): UPF3 regulator of nonsense transcripts homolog A (yeast) [K14328]
  UPF3B (103000082): UPF3 regulator of nonsense transcripts homolog B (yeast) [K14328]
  PAPOLG (103007322): poly(A) polymerase gamma [K14376; EC 2.7.7.19]
  PAPOLA (103016898): poly(A) polymerase alpha [K14376; EC 2.7.7.19]
  103002758: polyadenylate-binding protein 2-like [K14396]
  PABPN1L (103006844): poly(A) binding protein nuclear 1 like, cytoplasmic [K14396]
  PABPN1 (103011539): poly(A) binding protein nuclear 1 [K14396]
  103018458: polyadenylate-binding protein 2-like [K14396]
  NUDT21 (103012259): nudix hydrolase 21 [K14397]
  CPSF6 (103007949): cleavage and polyadenylation specific factor 6 [K14398]
  CPSF7 (103011217): cleavage and polyadenylation specific factor 7 [K14398]
  CLP1 (103006007): cleavage and polyadenylation factor I subunit 1 [K14399; EC 2.7.1.78]
  PCF11 (103013201): PCF11 cleavage and polyadenylation factor subunit [K14400]
  CPSF1 (103019693): cleavage and polyadenylation specific factor 1 [K14401]
  CPSF2 (103013923): cleavage and polyadenylation specific factor 2 [K14402]
  CPSF3 (103004786): cleavage and polyadenylation specific factor 3 [K14403; EC 3.1.27.-]
  CPSF4 (102997544): cleavage and polyadenylation specific factor 4 [K14404]
  CPSF4L (103017464): cleavage and polyadenylation specific factor 4 like [K14404]
  FIP1L1 (103001929): factor interacting with PAPOLA and CPSF1 [K14405]
  CSTF1 (103012814): cleavage stimulation factor subunit 1 [K14406]
  CSTF2 (103009798): cleavage stimulation factor subunit 2 [K14407]
  CSTF2T (103012519): cleavage stimulation factor subunit 2 tau variant [K14407]
  CSTF3 (103006391): cleavage stimulation factor subunit 3 [K14408]
  SMG7 (103005520): SMG7, nonsense mediated mRNA decay factor [K14409]
  DAZAP1 (102998787): DAZ associated protein 1 [K14411]
  MSI2 (103008629): musashi RNA binding protein 2 [K14411]
  MSI1 (103011456): musashi RNA binding protein 1 [K14411]
  HBS1L (103017599): HBS1 like translational GTPase [K14416]
  LOC103002000 (103002000): COMPASS component SWD2 [K14962]
  WDR82 (103011141): WD repeat domain 82 [K14962]
  WDR33 (103018865): WD repeat domain 33 [K15542]
  SSU72 (103008279): SSU72 homolog, RNA polymerase II CTD phosphatase [K15544; EC 3.1.3.16]
  103013790: putative RNA polymerase II subunit A C-terminal domain phosphatase SSU72-like protein 3-like [K15544; EC 3.1.3.16]
  103014062: putative RNA polymerase II subunit A C-terminal domain phosphatase SSU72-like protein 2-like [K15544; EC 3.1.3.16]
  103006465: ATP-dependent RNA helicase DDX19A-like [K18655; EC 5.6.2.7]
  DDX19B (103020120): DEAD-box helicase 19B [K18655; EC 5.6.2.7]
  DDX19A (103020689): DEAD-box helicase 19A [K18655; EC 5.6.2.7]
  GLE1 (103016872): GLE1, RNA export mediator [K18723]
  TARDBP (103005033): TAR DNA binding protein [K23600]
